Pathway: Cysteine and methionine metabolism - Staphylococcus edaphicus
KEGG pathway seda00270
Organism: Staphylococcus edaphicus (Prokaryotes > Bacteria > Bacilli > Staphylococcus)
Genes are placed on KEGG's reference pathway by orthology. The organism may not use every step.
Class: Metabolism > Amino acid metabolism

Cysteine and methionine are sulfur-containing amino acids. Cysteine is synthesized from serine through different pathways in different organism groups. In bacteria and plants, cysteine is converted from serine (via acetylserine) by transfer of hydrogen sulfide. In animals, methionine-derived homocysteine is used as sulfur source and its condensation product with serine (cystathionine) is converted to cysteine. Cysteine is metabolized to pyruvate in multiple routes. Methionine is an essential amino acid, which animals cannot synthesize. In bacteria and plants, methionine is synthesized from aspartate. S-Adenosylmethionine (SAM), synthesized from methionine and ATP, is a methyl group donor in many important transfer reactions including DNA methylation for regulation of gene expression. SAM may also be used to regenerate methionine in the methionine salvage pathway.

Methionine biosynthesis, aspartate => homoserine => methionine (module M00017, complete in this genome)
Step 1: L-Aspartate => 4-Phospho-L-aspartate. ATP + L-Aspartate <=> ADP + 4-Phospho-L-aspartate (R00480, EC 2.7.2.4). Catalysed by aspartate kinase: MNY58_07590.
Step 2: 4-Phospho-L-aspartate => L-Aspartate 4-semialdehyde. L-Aspartate 4-semialdehyde + Orthophosphate + NADP+ <=> 4-Phospho-L-aspartate + NADPH + H+ (R02291, EC 1.2.1.11). Catalysed by aspartate-semialdehyde dehydrogenase: MNY58_07585.
Step 3: L-Aspartate 4-semialdehyde <=> L-Homoserine. L-Homoserine + NAD+ <=> L-Aspartate 4-semialdehyde + NADH + H+ (R01773, EC 1.1.1.3). Catalysed by homoserine dehydrogenase: MNY58_07970. Alternatively: L-Homoserine + NADP+ <=> L-Aspartate 4-semialdehyde + NADPH + H+ (R01775, EC 1.1.1.3). Catalysed by homoserine dehydrogenase: MNY58_07970.
Step 4: L-Homoserine <=> O-Succinyl-L-homoserine. Succinyl-CoA + L-Homoserine <=> CoA + O-Succinyl-L-homoserine (R01777, EC 2.3.1.46). Catalysed by homoserine O-acetyltransferase/O-succinyltransferase: MNY58_00060.
Step 5: O-Succinyl-L-homoserine => L-Cystathionine. O-Succinyl-L-homoserine + L-Cysteine <=> L-Cystathionine + Succinate (R03260, EC 2.5.1.48). Catalysed by cystathionine gamma-synthase: MNY58_13280.
Step 6: From the product of step 3: L-Homoserine => O-Phospho-L-homoserine. ATP + L-Homoserine <=> ADP + O-Phospho-L-homoserine (R01771, EC 2.7.1.39). Catalysed by homoserine kinase: thrB (MNY58_07960).
Step 7: O-Phospho-L-homoserine => L-Cystathionine. Reaction R13363. No gene is listed for this step.
Step 8: L-Cystathionine => L-Homocysteine. L-Cystathionine + H2O <=> L-Homocysteine + Ammonia + Pyruvate (R01286, EC 4.4.1.13). Catalysed by cysteine-S-conjugate beta-lyase: MNY58_13285.
Step 9: L-Homocysteine => L-Methionine. 5-Methyltetrahydrofolate + L-Homocysteine <=> Tetrahydrofolate + L-Methionine (R00946, EC 2.1.1.13). Catalysed by methionine synthase / methylenetetrahydrofolate reductase (NADH): MNY58_13290. Alternatively: 5-Methyltetrahydropteroyltri-L-glutamate + L-Homocysteine <=> Tetrahydropteroyltri-L-glutamate + L-Methionine (R04405, EC 2.1.1.14). Catalysed by 5-methyltetrahydropteroyltriglutamate--homocysteine methyltransferase: metE (MNY58_13295).

Cysteine biosynthesis, serine => cysteine (module M00021, complete in this genome)
Step 1: L-Serine <=> O-Acetyl-L-serine. L-Serine + Acetyl-CoA <=> O-Acetyl-L-serine + CoA (R00586, EC 2.3.1.30). Catalysed by serine O-acetyltransferase: cysE (MNY58_11985).
Step 2: O-Acetyl-L-serine + Hydrogen sulfide => L-Cysteine. O-Acetyl-L-serine + Hydrogen sulfide <=> L-Cysteine + Acetate (R00897, EC 2.5.1.47). Catalysed by cysteine synthase: cysK (MNY58_12145).

Cysteine biosynthesis, methionine => cysteine (module M00609, partly present)
Step 1: L-Methionine => S-Adenosyl-L-methionine. Orthophosphate + Diphosphate + S-Adenosyl-L-methionine <=> ATP + L-Methionine + H2O (R00177, EC 2.5.1.6). Catalysed by S-adenosylmethionine synthetase: metK (MNY58_05670).
Step 2: S-Adenosyl-L-methionine => S-Adenosyl-L-homocysteine. Reaction R10404. No gene is listed for this step.
Step 3: S-Adenosyl-L-homocysteine => S-Ribosyl-L-homocysteine. S-Adenosyl-L-homocysteine + H2O <=> S-Ribosyl-L-homocysteine + Adenine (R00194, EC 3.2.2.9). Catalysed by adenosylhomocysteine nucleosidase: MNY58_06555.
Step 4: S-Ribosyl-L-homocysteine => L-Homocysteine. S-Ribosyl-L-homocysteine <=> (S)-4,5-Dihydroxypentane-2,3-dione + L-Homocysteine (R01291, EC 4.4.1.21). Catalysed by S-ribosylhomocysteine lyase: MNY58_04030.
Step 5: L-Homocysteine => L-Cystathionine. O-Acetyl-L-serine + L-Homocysteine <=> L-Cystathionine + Acetate (R10305, EC 2.5.1.134). Catalysed by cystathionine beta-synthase (O-acetyl-L-serine): MNY58_01475.
Step 6: L-Cystathionine <=> L-Cysteine. L-Cystathionine + H2O <=> L-Cysteine + Ammonia + 2-Oxobutanoate (R01001, EC 4.4.1.1). Catalysed by cystathionine gamma-lyase / homocysteine desulfhydrase: MNY58_01480.

Further reactions
* 5'-Methylthioadenosine => 5-Methylthio-D-ribose. 5'-Methylthioadenosine + H2O <=> Adenine + 5-Methylthio-D-ribose (R01401, EC 3.2.2.9). Catalysed by adenosylhomocysteine nucleosidase: MNY58_06555.
* 5'-Methylthioadenosine => S-Methyl-5-thio-D-ribose 1-phosphate. 5'-Methylthioadenosine + Orthophosphate <=> Adenine + S-Methyl-5-thio-D-ribose 1-phosphate (R01402, EC 2.4.2.28). Catalysed by purine-nucleoside/S-methyl-5'-thioadenosine phosphorylase / adenosine deaminase: pgeF (MNY58_08690).
* S-Adenosyl-L-methionine => S-Adenosyl-L-homocysteine. S-Adenosyl-L-methionine + DNA cytosine <=> S-Adenosyl-L-homocysteine + 5-Methylcytosine in DNA (R04858, EC 2.1.1.37). Catalysed by DNA (cytosine-5)-methyltransferase 1: dcm (MNY58_00315).
* Methanethiol => L-Methionine. O-Acetyl-L-homoserine + Methanethiol <=> L-Methionine + Acetate (R00651, EC 2.5.1.49). Catalysed by O-acetylhomoserine (thiol)-lyase: MNY58_01470.
* L-Homoserine => O-Acetyl-L-homoserine. Acetyl-CoA + L-Homoserine <=> CoA + O-Acetyl-L-homoserine (R01776, EC 2.3.1.31). Catalysed by homoserine O-acetyltransferase/O-succinyltransferase: MNY58_00060.
* O-Acetyl-L-homoserine => L-Homocysteine. O-Acetyl-L-homoserine + Hydrogen sulfide <=> L-Homocysteine + Acetate (R01287, EC 2.5.1.49). Catalysed by O-acetylhomoserine (thiol)-lyase: MNY58_01470.
* O-Acetyl-L-homoserine => L-Homocysteine. O-Acetyl-L-homoserine + Thiosulfate + Thioredoxin + H+ <=> L-Homocysteine + Sulfite + Thioredoxin disulfide + Acetate (R02026). Catalysed by cystathionine gamma-synthase: MNY58_13280; O-acetylhomoserine (thiol)-lyase: MNY58_01470.
* O-Acetyl-L-homoserine => L-Cystathionine. O-Acetyl-L-homoserine + L-Cysteine <=> L-Cystathionine + Acetate (R03217, EC 2.5.1.48). Catalysed by cystathionine gamma-synthase: MNY58_13280.
* O-Succinyl-L-homoserine => 2-Oxobutanoate. O-Succinyl-L-homoserine + H2O <=> 2-Oxobutanoate + Succinate + Ammonia (R00999, EC 2.5.1.48). Catalysed by cystathionine gamma-synthase: MNY58_13280.
* 2-Oxobutanoate <=> (S)-2-Aminobutanoate. (S)-2-Aminobutanoate + 2-Oxoglutarate <=> 2-Oxobutanoate + L-Glutamate (R10991, EC 2.6.1.42). Catalysed by branched-chain amino acid aminotransferase: MNY58_11630.
* O-Succinyl-L-homoserine => L-Homocysteine. O-Succinyl-L-homoserine + Hydrogen sulfide <=> L-Homocysteine + Succinate (R01288, EC 2.5.1.48). Catalysed by cystathionine gamma-synthase: MNY58_13280.
* L-Cysteine <=> Pyruvate. L-Cysteine + H2O <=> Hydrogen sulfide + Pyruvate + Ammonia (R00782, EC 4.4.1.1, 4.4.1.13). Catalysed by cysteine-S-conjugate beta-lyase: MNY58_13285; cystathionine gamma-lyase / homocysteine desulfhydrase: MNY58_01480.
* Mercaptopyruvate => 3-Mercaptolactate. 3-Mercaptolactate + NAD+ <=> Mercaptopyruvate + NADH + H+ (R03104, EC 1.1.1.27). Catalysed by L-lactate dehydrogenase: MNY58_01435, MNY58_05775.
* D-Cysteine => Pyruvate. D-Cysteine + H2O <=> Hydrogen sulfide + Ammonia + Pyruvate (R01874, EC 4.4.1.15). Catalysed by D-cysteine desulfhydrase: MNY58_01880.
* L-Cystine => Thiocysteine. L-Cystine + H2O <=> Pyruvate + Ammonia + Thiocysteine (R02408, EC 4.4.1.1, 4.4.1.13). Catalysed by cysteine-S-conjugate beta-lyase: MNY58_13285; cystathionine gamma-lyase / homocysteine desulfhydrase: MNY58_01480.
* L-Serine => Dehydroalanine. L-Serine <=> Dehydroalanine + H2O (R00590, EC 4.3.1.17). Catalysed by L-serine dehydratase: sdaAA (MNY58_08480), sdaAB (MNY58_08485), sdaAA (MNY58_12790), MNY58_12795.
* 3-Phosphonooxypyruvate <=> 3-Phospho-D-glycerate. 3-Phospho-D-glycerate + NAD+ <=> 3-Phosphonooxypyruvate + NADH + H+ (R01513, EC 1.1.1.95). Catalysed by D-3-phosphoglycerate dehydrogenase / 2-oxoglutarate reductase: serA (MNY58_05965).
* O-Phospho-L-serine => L-Cysteine. O-Phospho-L-serine + Hydrogen sulfide <=> L-Cysteine + Orthophosphate (R07274, EC 2.5.1.47). Catalysed by cysteine synthase: cysK.
* L-Methionine S-oxide => L-Methionine. L-Methionine + Thioredoxin disulfide + H2O <=> L-Methionine S-oxide + Thioredoxin (R02025, EC 1.8.4.14). Catalysed by L-methionine (R)-S-oxide reductase: MNY58_05995.
* (2R)-3-Sulfolactate <=> 3-Sulfopyruvate. (2R)-3-Sulfolactate + NAD+ <=> 3-Sulfopyruvate + NADH + H+ (R07136, EC 1.1.1.37). Catalysed by malate dehydrogenase: mdh (MNY58_10960).

Modules complete in this genome
* Cysteine biosynthesis, serine => cysteine (M00021)
* Methionine biosynthesis, aspartate => homoserine => methionine (M00017)
